# RNA biosynthesis > transcriptional regulation > AP2/ERF  transcription factor superfamily > transcription factor (ERF)

Organism: Setaria italica
Source: MapMan bin assignment (PLAZA 5.0)

Genes assigned to this bin (69):
- Seita.3G145700
- Seita.4G051200
- Seita.1G342700
- Seita.1G055900
- Seita.7G186400
- Seita.2G080100
- Seita.5G022000
- Seita.6G169900
- Seita.9G038700
- Seita.9G516500
- Seita.1G044700
- Seita.8G046300
- Seita.2G156200
- Seita.7G232100
- Seita.2G230500
- Seita.5G015800
- Seita.2G172500
- Seita.7G081300
- Seita.2G215500
- Seita.2G364700
- Seita.9G516700
- Seita.9G170100
- Seita.5G394300
- Seita.2G073100
- Seita.2G156100
- Seita.9G538700
- Seita.1G217000
- Seita.2G079900
- Seita.2G427300
- Seita.3G021800
- Seita.1G351800
- Seita.2G390000
- Seita.7G290600
- Seita.1G257600
- Seita.2G280700
- Seita.2G280900
- Seita.5G250500
- Seita.4G041600
- Seita.3G191900
- Seita.7G036100
- Seita.2G077200
- Seita.2G430400
- Seita.3G289200
- Seita.3G192000
- Seita.9G320700
- Seita.1G174700
- Seita.1G217100
- Seita.9G516600
- Seita.3G031600
- Seita.6G227100
- Seita.2G172400
- Seita.9G238200
- Seita.1G257300
- Seita.1G174100
- Seita.9G500100
- Seita.2G073200
- Seita.2G138200
- Seita.5G320400
- Seita.5G348100
- Seita.5G348000
- Seita.4G222600
- Seita.5G089100
- Seita.8G126300
- Seita.7G080300
- Seita.6G253300
- Seita.6G181700
- Seita.3G368800
- Seita.2G138400
- Seita.4G065700

Identifier: 15.5.7.1
Parent bin: RNA biosynthesis > transcriptional regulation > AP2/ERF  transcription factor superfamily
